Pathway: Glutathione metabolism - Actinoplanes oblitus
KEGG pathway aou00480
Organism: Actinoplanes oblitus (Prokaryotes > Bacteria > Actinomycetota > Actinoplanes)
Genes are placed on KEGG's reference pathway by orthology. The organism may not use every step.
Only part of this genome's gene assignments is listed here.
Class: Metabolism > Metabolism of other amino acids

Reactions
- L-Glutamate => gamma-L-Glutamyl-L-cysteine. ATP + L-Glutamate + L-Cysteine <=> ADP + Orthophosphate + gamma-L-Glutamyl-L-cysteine (R00894, EC 6.3.2.2). Catalysed by glutamate---cysteine ligase: ACTOB_002286, egtA (ACTOB_006698); glutamate---cysteine ligase / carboxylate-amine ligase: ACTOB_003595, ACTOB_004286, ACTOB_005377, ACTOB_007157, ACTOB_007793.
- 5-Oxoproline => L-Glutamate. ATP + 5-Oxoproline + 2 H2O <=> ADP + Orthophosphate + L-Glutamate (R00251, EC 3.5.2.9). Catalysed by 5-oxoprolinase (ATP-hydrolysing) subunit A: ACTOB_000075.
- Glutathione => Glutathione disulfide. Hydrogen peroxide + 2 Glutathione <=> Glutathione disulfide + 2 H2O (R00274, EC 1.11.1.9). Catalysed by glutathione peroxidase: ACTOB_006511.
- Glutathione => Cys-Gly + L-Glutamate. Glutathione + H2O <=> Cys-Gly + L-Glutamate (R00494, EC 3.4.19.13). Catalysed by gamma-glutamyltranspeptidase / glutathione hydrolase: ACTOB_000559, ggt (ACTOB_006925).
- Cys-Gly => Glycine + L-Cysteine. Cys-Gly + H2O <=> L-Cysteine + Glycine (R00899, EC 3.4.11.1, 3.4.11.2). Catalysed by leucyl aminopeptidase: ACTOB_001590, ACTOB_008180; aminopeptidase N: pepN (ACTOB_001156), pepN (ACTOB_001219).
- Glutathione + L-Amino acid => (5-L-Glutamyl)-L-amino acid + Cys-Gly. Glutathione + L-Amino acid <=> Cys-Gly + (5-L-Glutamyl)-L-amino acid (R01262, EC 2.3.2.2). Catalysed by gamma-glutamyltranspeptidase / glutathione hydrolase: ACTOB_000559, ggt.
- R-S-Glutathione => R-S-Cysteinylglycine + L-Glutamate. R-S-Glutathione + H2O <=> R-S-Cysteinylglycine + L-Glutamate (R03916, EC 2.3.2.2). Catalysed by gamma-glutamyltranspeptidase / glutathione hydrolase: ACTOB_000559, ggt.
- R-S-Cysteinylglycine => S-Substituted L-cysteine + Glycine. R-S-Cysteinylglycine + H2O <=> S-Substituted L-cysteine + Glycine (R04951, EC 3.4.11.1, 3.4.11.2). Catalysed by leucyl aminopeptidase: ACTOB_001590, ACTOB_008180; aminopeptidase N: pepN.
- NADP+ => NADPH. Isocitrate + NADP+ <=> 2-Oxoglutarate + CO2 + NADPH + H+ (R00267, EC 1.1.1.42). Catalysed by isocitrate dehydrogenase: ACTOB_000738.
- NADP+ => NADPH. 6-Phospho-D-gluconate + NADP+ <=> D-Ribulose 5-phosphate + CO2 + NADPH + H+ (R01528, EC 1.1.1.44). Catalysed by 6-phosphogluconate dehydrogenase: gnd (ACTOB_000003), gndA (ACTOB_002851).
- NADP+ => NADPH. beta-D-Glucose 6-phosphate + NADP+ <=> D-Glucono-1,5-lactone 6-phosphate + NADPH + H+ (R02736, EC 1.1.1.363, 1.1.1.49). Catalysed by glucose-6-phosphate 1-dehydrogenase: zwf (ACTOB_001822), zwf (ACTOB_005641), ACTOB_006345.
